urea degradation II

Organism: Amborella trichopoda
Source: AmborellaCyc enzyme list, placed on PMN pathways by enzyme name (computationally predicted pathway/genome database)

Identifier: PWY-5704
Pathway class: Urea Degradation
Evidence in the reference record: computational

Summary (from the reference record of this pathway):
Many organisms possess enzymes for the transformation of urea into ammonia and CO2. and urea carboxylase, respectively. urease catalyzes the ATP independent cleavage of the amide bonds of urea, forming ammonia and CO2 in a single step. Ureases have been described in plants, fungi, and bacteria, and have been extensively characterized. This enzyme is nickel dependent, and a number of accessory proteins are necessary for formation of the active enzyme [PMID 12896998, 17205208]. The enzyme is particularly important for the human pathogen Helicobacter pylori, which uses ammonia production by urease for raising the pH in its microenvironment, as well as for controlling the pH homeostasis within the cell [PMID 17464061]. In that organism, urease accounts for 10–15% of the total protein content of the cell [PMID 9155571]. The other route of urea conversion, catalyzed by urea carboxylase, has been reported for yeast, algae [PMID 5679987, 4556303, 6753831] and some bacteria [PMID 15090492]. It is described in urea degradation I.

Reaction steps:
1. 2 H+ + urea + H2O => 2 ammonium + CO2 (EC 3.5.1.5; UREASE-RXN)
   enzyme: urease, encoded by V1.0_SCAFFOLD00005.188

Genes (1): V1.0_SCAFFOLD00005.188
